Hexose metabolism in Brugia malayi

Class: Carbohydrate metabolism. Proteins placed by automatic annotation (unreviewed entries).

Member: aldose 1-epimerase (EC 5.1.3.3). Genes: Bm1861 (A0A0H5SQ52)
  alpha-D-glucose = beta-D-glucose [RHEA:10264]
  alpha-D-galactose = beta-D-galactose [RHEA:28675]
Member: hexokinase (EC 2.7.1.1); glucokinase (EC 2.7.1.2). Genes: Bma-hxk-1.2 (A0A4E9FFP8), Bma-hxk-2 (A0A4E9FGA9), Bma-hxk-3 (A0A5S6PFC1)
  D-glucose + ATP = D-glucose 6-phosphate + ADP + H(+) [RHEA:17825]
  a D-hexose + ATP = a D-hexose 6-phosphate + ADP + H(+) [RHEA:22740]
  D-fructose + ATP = D-fructose 6-phosphate + ADP + H(+) [RHEA:16125]
Member: hexokinase (EC 2.7.1.1); glucokinase (EC 2.7.1.2). Genes: bma-hxk-1.1 (Bm12811, A0A0I9N7U3), A0A4E9FWV5
  D-glucose + ATP = D-glucose 6-phosphate + ADP + H(+) [RHEA:17825]
  a D-hexose + ATP = a D-hexose 6-phosphate + ADP + H(+) [RHEA:22740]
  D-fructose + ATP = D-fructose 6-phosphate + ADP + H(+) [RHEA:16125]
  D-mannose + ATP = D-mannose 6-phosphate + ADP + H(+) [RHEA:11028]
